Glutamate degradation

Organism: Triticum turgidum
Source: Plant Reactome R-TTU-1119458; GO: GABA shunt (GO:0006540)

Inferred computationally, by protein orthology, from the curated rice pathway; names of forms and residue numbers follow that pathway's proteins.

Part of: Amino acid catabolism

Steps in order:

(1) Formation of GABA
Reaction: L-Glu -> CO2 + GABA
Location: cytosol
Catalyst: Homologues of Glutamate decarboxylase, glutamate decarboxylase activity (EC 4.1.1.15)
Where:
  L-Glu = L-glutamate(1-)
  GABA = gamma-aminobutyric acid zwitterion
  Homologues of Glutamate decarboxylase = any of TRITD3Av1G001240, TRITD3Bv1G274810, TRITD3Bv1G005920
Leads to: step 2

(2) Formation of succinic semialdehyde
Reaction: GABA + PYR -> L-Ala + SUCCSA
Location: mitochondrial matrix
Catalyst: GABA-T [mitochondrion], 4-aminobutyrate:pyruvate transaminase activity (EC 2.6.1.96)
Where:
  PYR = pyruvate
  L-Ala = L-alanine zwitterion
  SUCCSA = 4-oxobutanoate
  GABA-T = any of Homologues of GABA-T1, Homologues of GABA-T3
  Homologues of GABA-T1 = any of TRITD2Bv1G208440, TRITD2Av1G246680
  Homologues of GABA-T3 = any of TRITD7Av1G177890, TRITD7Bv1G139920

Genes (7): TRITD2Av1G246680, TRITD2Bv1G208440, TRITD3Av1G001240, TRITD3Bv1G005920, TRITD3Bv1G274810, TRITD7Av1G177890, TRITD7Bv1G139920